A KEGG organism pathway
Organism: Agarivorans sp. OAG1 (Prokaryotes > Bacteria > other Gammaproteobacteria > Agarivorans)
Genes are placed on KEGG's reference pathway by orthology. The organism may not use every step.

## Reactions
2,5-Dichloro-carboxymethylenebut-2-en-4-olide => 2,5-Dichloro-4-oxohex-2-enedioate. 2,5-Dichloro-carboxymethylenebut-2-en-4-olide + H2O <=> 2,5-Dichloro-4-oxohex-2-enedioate (R06835, EC 3.1.1.45). Catalysed by carboxymethylenebutenolidase: OAG1_18480.
Chloroacetic acid => Glycolate. Chloroacetic acid + H2O <=> Glycolate + Hydrochloric acid (R05287, EC 3.8.1.2). Catalysed by 2-haloacid dehalogenase: OAG1_33400.
cis-2-Chloro-4-carboxymethylenebut-2-en-1,4-olide => 2-Chloromaleylacetate. cis-2-Chloro-4-carboxymethylenebut-2-en-1,4-olide + H2O <=> 2-Chloromaleylacetate (R05511, EC 3.1.1.45). Catalysed by carboxymethylenebutenolidase: OAG1_18480.
trans-4-Carboxymethylenebut-2-en-4-olide => 2-Maleylacetate. trans-4-Carboxymethylenebut-2-en-4-olide + H2O <=> 2-Maleylacetate (R06838, EC 3.1.1.45). Catalysed by carboxymethylenebutenolidase: OAG1_18480.
cis-4-Carboxymethylenebut-2-en-4-olide => 2-Maleylacetate. cis-4-Carboxymethylenebut-2-en-4-olide + H2O <=> 2-Maleylacetate (R03893, EC 3.1.1.45). Catalysed by carboxymethylenebutenolidase: OAG1_18480.
Protoanemonin => cis-Acetylacrylate. Protoanemonin + H2O <=> cis-Acetylacrylate (R05510, EC 3.1.1.45). Catalysed by carboxymethylenebutenolidase: OAG1_18480.
2,3,5-Trichlorodienelactone => 2,3,5-Trichloromaleylacetate. 2,3,5-Trichlorodienelactone + H2O <=> 2,3,5-Trichloromaleylacetate (R09136, EC 3.1.1.45). Catalysed by carboxymethylenebutenolidase: OAG1_18480.

Name of this pathway: Chlorocyclohexane and chlorobenzene degradation - Agarivorans sp. OAG1
KEGG pathway agar00361
Class: Metabolism > Xenobiotics biodegradation and metabolism
